IMP biosynthesis via de novo pathway in Pseudarthrobacter enclensis

Class: Purine metabolism. Proteins placed by automatic annotation (unreviewed entries).

Sub-pathway: IMP from 5-formamido-1-(5-phospho-D-ribosyl)imidazole-4-carboxamide
Step 1 of 1: IMP cyclohydrolase (EC 3.5.4.10); phosphoribosylaminoimidazolecarboxamide formyltransferase (EC 2.1.2.3). Genes: purH (AS031_13100, A0A0V8IL56)
  IMP + H2O = 5-formamido-1-(5-phospho-D-ribosyl)imidazole-4-carboxamide [RHEA:18445]
  (6R)-10-formyltetrahydrofolate + 5-amino-1-(5-phospho-beta-D-ribosyl)imidazole-4-carboxamide = 5-formamido-1-(5-phospho-D-ribosyl)imidazole-4-carboxamide + (6S)-5,6,7,8-tetrahydrofolate [RHEA:22192]

Sub-pathway: N(1)-(5-phospho-D-ribosyl)glycinamide from 5-phospho-alpha-D-ribose 1-diphosphate
Step 1 of 2: amidophosphoribosyltransferase (EC 2.4.2.14). Genes: purF (AS031_09205, A0A0V8IQI0)
  5-phospho-beta-D-ribosylamine + L-glutamate + diphosphate = 5-phospho-alpha-D-ribose 1-diphosphate + L-glutamine + H2O [RHEA:14905]
Step 2 of 2: phosphoribosylamine--glycine ligase (EC 6.3.4.13). Genes: purD (AS031_00040, A0A0V8IUP9)
  5-phospho-beta-D-ribosylamine + glycine + ATP = N(1)-(5-phospho-beta-D-ribosyl)glycinamide + ADP + phosphate + H(+) [RHEA:17453]

Sub-pathway: N(2)-formyl-N(1)-(5-phospho-D-ribosyl)glycinamide from N(1)-(5-phospho-D-ribosyl)glycinamide (10-formyl THF route)
Step 1 of 1: phosphoribosylglycinamide formyltransferase 1 (EC 2.1.2.2). Genes: purN (AS031_13085, A0A0V8ILH2)
  N(1)-(5-phospho-beta-D-ribosyl)glycinamide + (6R)-10-formyltetrahydrofolate = N(2)-formyl-N(1)-(5-phospho-beta-D-ribosyl)glycinamide + (6S)-5,6,7,8-tetrahydrofolate + H(+) [RHEA:15053]

Sub-pathway: 5-amino-1-(5-phospho-D-ribosyl)imidazole from N(2)-formyl-N(1)-(5-phospho-D-ribosyl)glycinamide
Step 1 of 2: phosphoribosylformylglycinamidine synthase (EC 6.3.5.3). Genes: purS (AS031_14835, A0A0V8IGY8), purL (AS031_14845, A0A0V8IHC5)
  N(2)-formyl-N(1)-(5-phospho-beta-D-ribosyl)glycinamide + L-glutamine + ATP + H2O = 2-formamido-N(1)-(5-O-phospho-beta-D-ribosyl)acetamidine + L-glutamate + ADP + phosphate + H(+) [RHEA:17129]
Step 1 of 2: phosphoribosylformylglycinamidine synthase (EC 6.3.5.3); glutaminase (EC 3.5.1.2). Genes: purQ (AS031_14840, A0A0V8IHC7)
  N(2)-formyl-N(1)-(5-phospho-beta-D-ribosyl)glycinamide + L-glutamine + ATP + H2O = 2-formamido-N(1)-(5-O-phospho-beta-D-ribosyl)acetamidine + L-glutamate + ADP + phosphate + H(+) [RHEA:17129]
  L-glutamine + H2O = L-glutamate + NH4(+) [RHEA:15889]
Step 2 of 2: phosphoribosylformylglycinamidine cyclo-ligase (EC 6.3.3.1). Genes: purM (AS031_09210, A0A0V8IQ16)
  2-formamido-N(1)-(5-O-phospho-beta-D-ribosyl)acetamidine + ATP = 5-amino-1-(5-phospho-beta-D-ribosyl)imidazole + ADP + phosphate + H(+) [RHEA:23032]

Sub-pathway: 5-amino-1-(5-phospho-D-ribosyl)imidazole-4-carboxylate from 5-amino-1-(5-phospho-D-ribosyl)imidazole (N5-CAIR route)
Step 1 of 2: 5-(carboxyamino)imidazole ribonucleotide synthase (EC 6.3.4.18). Genes: purK (AS031_13575, A0A0V8IJU7)
  5-amino-1-(5-phospho-beta-D-ribosyl)imidazole + hydrogencarbonate + ATP = 5-carboxyamino-1-(5-phospho-D-ribosyl)imidazole + ADP + phosphate + 2 H(+) [RHEA:19317]
Step 2 of 2: 5-(carboxyamino)imidazole ribonucleotide mutase (EC 5.4.99.18). Genes: purE (AS031_13570, A0A0V8IJU8)
  5-carboxyamino-1-(5-phospho-D-ribosyl)imidazole + H(+) = 5-amino-1-(5-phospho-D-ribosyl)imidazole-4-carboxylate [RHEA:13193]

Sub-pathway: 5-amino-1-(5-phospho-D-ribosyl)imidazole-4-carboxamide from 5-amino-1-(5-phospho-D-ribosyl)imidazole-4-carboxylate
Step 1 of 2: phosphoribosylaminoimidazolesuccinocarboxamide synthase (EC 6.3.2.6). Genes: purC (AS031_00045, A0A0V8IUQ9)
  5-amino-1-(5-phospho-D-ribosyl)imidazole-4-carboxylate + L-aspartate + ATP = (2S)-2-[5-amino-1-(5-phospho-beta-D-ribosyl)imidazole-4-carboxamido]succinate + ADP + phosphate + 2 H(+) [RHEA:22628]
Step 2 of 2: adenylosuccinate lyase (EC 4.3.2.2). Genes: AS031_16740 (A0A0V8I7H4)
  (2S)-2-[5-amino-1-(5-phospho-beta-D-ribosyl)imidazole-4-carboxamido]succinate = 5-amino-1-(5-phospho-beta-D-ribosyl)imidazole-4-carboxamide + fumarate [RHEA:23920]
  N(6)-(1,2-dicarboxyethyl)-AMP = fumarate + AMP [RHEA:16853]

Sub-pathway: formate from 10-formyl-5,6,7,8-tetrahydrofolate
Step 1 of 1: formyltetrahydrofolate deformylase (EC 3.5.1.10). Genes: purU (AS031_18250, A0A0V8I652), purU (AS031_13210, A0A0V8IJM3), purU (AS031_09135, A0A0V8IPT1), purU (AS031_09800, A0A0V8IQ77)
  (6R)-10-formyltetrahydrofolate + H2O = (6S)-5,6,7,8-tetrahydrofolate + formate + H(+) [RHEA:19833]
